DUMP biosynthesis in Devosia enhydra

Class: Pyrimidine metabolism. Proteins placed by automatic annotation (unreviewed entries).

Sub-pathway: dUMP from dCTP (dUTP route)
Step 2 of 2: dUTP diphosphatase (EC 3.6.1.23). Genes: dut (SAMN02983003_2303, A0A1K2HYI8)
  dUTP + H2O = dUMP + diphosphate + H(+) [RHEA:10248]
